phosphatidylethanolamine biosynthesis II

Organism: Tarenaya hassleriana
Source: SpiderflowerCyc enzyme list, placed on PMN pathways by enzyme name (computationally predicted pathway/genome database)

Identifier: PWY4FS-6
Synonyms: Kennedy pathway
Pathway class: Phosphatidylethanolamine Biosynthesis
Evidence in the reference record: computational

Summary (from the reference record of this pathway):
Phospholipids are the major structural components of biological membranes in plants, animals, and yeasts. In plants, phospholipids predominate extra-chloroplast membranes including the plasma membrane, mitochondria membrane, endoplasmic reticulum, and microsomal membrane, with phosphatidylcholine and phosphatidylethanolamine being the major constituents. Phospholipids are mostly synthesized in the endoplasmic reticulum membrane. Once synthesized, they are transported to other phospholipid containing membranes. There are at least three different pathways contribute to phosphatidylethanolamine biosynthesis, the decarboxylation pathway (phosphatidylserine and phosphatidylethanolamine biosynthesis I), the phosphoethanolamine transfer pathway (depicted here), and the base (head group) exchange reaction (a phosphatidylethanolamine + L-serine <=> a phosphatidylserine + ethanolamine). The phosphoethanolamine transfer pathway (this one) is believed to be the major pathway in phosphatidylserine biosynthesis.

Reactions in order:
1. H+ + L-serine => ethanolamine + CO2 (EC 4.1.1; RXN-5641)
   no enzyme is linked to this step in the database
2. ethanolamine + ATP => H+ + O-phosphoethanolamine + ADP (EC 2.7.1.82; ETHANOLAMINE-KINASE-RXN)
   enzyme: ethanolamine kinase, encoded by LOC104815261, LOC104816071, LOC104799333, LOC104800092, LOC104808999, LOC104809913
3. H+ + O-phosphoethanolamine + CTP => CDP-ethanolamine + diphosphate (EC 2.7.7.14; 2.7.7.14-RXN)
   enzyme: ethanolamine-phosphate cytidylyltransferase, encoded by LOC104823342, LOC104806660
4. a 1,2-diacyl-sn-glycerol + CDP-ethanolamine => a phosphatidylethanolamine + CMP + H+ (EC 2.7.8.1; ETHANOLAMINEPHOSPHOTRANSFERASE-RXN)
   enzyme: 1,2-diacyl-sn-glycerol ethanolaminephosphotransferase, encoded by LOC104824047, LOC104825723, LOC104805232

Genes (11): LOC104815261, LOC104816071, LOC104799333, LOC104800092, LOC104808999, LOC104809913, LOC104823342, LOC104806660, LOC104824047, LOC104825723, LOC104805232
